Organism: Microbacterium pseudoresistens. Proteins placed by automatic annotation (unreviewed entries).

Member: aconitate hydratase (EC 4.2.1.3). Genes: BKA02_002581 (A0A7Y9EXD8)
  citrate = D-threo-isocitrate [RHEA:10336]
Member: methylisocitrate lyase (EC 4.1.3.30). Genes: BKA02_001438 (A0A7Y9JNB4)
  (2S,3R)-3-hydroxybutane-1,2,3-tricarboxylate = pyruvate + succinate [RHEA:16809]
Member: 3-isopropylmalate dehydratase (EC 4.2.1.33). Genes: leuC (BKA02_002273, A0A7Y9EWH9)
  (2R,3S)-3-isopropylmalate = (2S)-2-isopropylmalate [RHEA:32287]

Pathway: propanoate degradation (organic acid metabolism) in Microbacterium pseudoresistens.
